Organism: Anoxybacteroides tepidamans. Proteins placed by automatic annotation (unreviewed entries).

Sub-pathway: 2-amino-4-hydroxy-6-hydroxymethyl-7,8-dihydropteridine diphosphate from 7,8-dihydroneopterin triphosphate
Step 3 of 4: dihydroneopterin aldolase (EC 4.1.2.25). Genes: HNQ34_002922 (A0A7W8ISF1)
  7,8-dihydroneopterin = 6-hydroxymethyl-7,8-dihydropterin + glycolaldehyde [RHEA:10540]
Step 4 of 4: 2-amino-4-hydroxy-6-hydroxymethyldihydropteridine diphosphokinase (EC 2.7.6.3). Genes: HNQ34_002921 (A0A7W8IS97)
  6-hydroxymethyl-7,8-dihydropterin + ATP = (7,8-dihydropterin-6-yl)methyl diphosphate + AMP + H(+) [RHEA:11412]

Sub-pathway: 7,8-dihydrofolate from 2-amino-4-hydroxy-6-hydroxymethyl-7,8-dihydropteridine diphosphate and 4-aminobenzoate
Step 1 of 2: dihydropteroate synthase (EC 2.5.1.15). Genes: HNQ34_002923 (A0A7W8IU32)
  (7,8-dihydropterin-6-yl)methyl diphosphate + 4-aminobenzoate = 7,8-dihydropteroate + diphosphate [RHEA:19949]

Sub-pathway: 5,6,7,8-tetrahydrofolate from 7,8-dihydrofolate
Step 1 of 1: dihydrofolate reductase (EC 1.5.1.3). Genes: HNQ34_002769 (A0A7W8IS26)
  (6S)-5,6,7,8-tetrahydrofolate + NADP(+) = 7,8-dihydrofolate + NADPH + H(+) [RHEA:15009]

Pathway: tetrahydrofolate biosynthesis (cofactor biosynthesis) in Anoxybacteroides tepidamans.
